Organism: Halomonas urumqiensis. Proteins placed by automatic annotation (unreviewed entries).

Sub-pathway: L-glutamate 5-semialdehyde from L-glutamate
Step 1 of 2: glutamate 5-kinase (EC 2.7.2.11). Genes: proB (C1H70_09875, A0A2N7UI72)
  L-glutamate + ATP = L-glutamyl 5-phosphate + ADP [RHEA:14877]
Step 2 of 2: glutamate-5-semialdehyde dehydrogenase (EC 1.2.1.41). Genes: proA (C1H70_12990, A0A2N7UFH1)
  L-glutamate 5-semialdehyde + phosphate + NADP(+) = L-glutamyl 5-phosphate + NADPH + H(+) [RHEA:19541]

Sub-pathway: L-proline from L-glutamate 5-semialdehyde
Step 1 of 1: pyrroline-5-carboxylate reductase (EC 1.5.1.2). Genes: proC (C1H70_06325, A0A2N7UL63)
  L-proline + NADP(+) = (S)-1-pyrroline-5-carboxylate + NADPH + 2 H(+) [RHEA:14109]
  L-proline + NAD(+) = (S)-1-pyrroline-5-carboxylate + NADH + 2 H(+) [RHEA:14105]

Pathway: L-proline biosynthesis (amino-acid biosynthesis) in Halomonas urumqiensis.
